Organism: Bradyrhizobium cajani. Proteins placed by automatic annotation (unreviewed entries).

Sub-pathway: menaquinol from 1,4-dihydroxy-2-naphthoate
Step 2 of 2: demethylmenaquinone methyltransferase (EC 2.1.1.163); 2-methoxy-6-polyprenyl-1,4-benzoquinol methylase (EC 2.1.1.201). Genes: ubiE (GPL20_30535, A0A844TE64)
  a 2-demethylmenaquinol + S-adenosyl-L-methionine = a menaquinol + S-adenosyl-L-homocysteine + H(+) [RHEA:42640]
  a 2-methoxy-6-(all-trans-polyprenyl)benzene-1,4-diol + S-adenosyl-L-methionine = a 5-methoxy-2-methyl-3-(all-trans-polyprenyl)benzene-1,4-diol + S-adenosyl-L-homocysteine + H(+) [RHEA:28286]

Pathway: menaquinone biosynthesis (quinol/quinone metabolism) in Bradyrhizobium cajani.
